LPS lipid A biosynthesis in Clostridium cylindrosporum DSM 605

Class: Bacterial outer membrane biogenesis. Proteins placed by automatic annotation (unreviewed entries).

Member: glucosamine-1-phosphate N-acetyltransferase (EC 2.3.1.157); UDP-N-acetylglucosamine diphosphorylase (EC 2.7.7.23). Genes: glmU (CLCY_4c00390, A0A0J8D877)
  alpha-D-glucosamine 1-phosphate + acetyl-CoA = N-acetyl-alpha-D-glucosamine 1-phosphate + CoA + H(+) [RHEA:13725]
  N-acetyl-alpha-D-glucosamine 1-phosphate + UTP + H(+) = UDP-N-acetyl-alpha-D-glucosamine + diphosphate [RHEA:13509]
